Organism: Galdieria sulphuraria
Source: MapMan bin assignment (Mercator4 X4, Ensembl Plants 39)

Genes assigned to this bin (1):
- Gasu_56110 (uncharacterized protein)

MapMan bin: Protein biosynthesis > cytosolic ribosome > small subunit (SSU) > SSU processome > ENP1 assembly factor
Identifier: 17.1.2.2.11
Parent bin: Protein biosynthesis > cytosolic ribosome > small subunit (SSU) > SSU processome
